MapMan bin: Cell cycle organisation > mitosis and meiosis > chromatin condensation > condensin II complex
Species: Oropetium thomaeum
Database: MapMan bin assignment (PLAZA 5.0)
Identifier: 13.3.1.3
Parent bin: Cell cycle organisation > mitosis and meiosis > chromatin condensation
Child terms with annotated genes: Cell cycle organisation > mitosis and meiosis > chromatin condensation > condensin II complex > component CAP-D2B (3); Cell cycle organisation > mitosis and meiosis > chromatin condensation > condensin II complex > component CAP-G2 (1); Cell cycle organisation > mitosis and meiosis > chromatin condensation > condensin II complex > component CAP-H2 (1)

Cell cycle organisation > mitosis and meiosis > chromatin condensation > condensin II complex > component CAP-D2B (3):
Ot_Chr10_g21921, Ot_Chr10_gn30281, Ot_Chr10_gn30287

Cell cycle organisation > mitosis and meiosis > chromatin condensation > condensin II complex > component CAP-G2 (1):
Ot_Chr4_g08466

Cell cycle organisation > mitosis and meiosis > chromatin condensation > condensin II complex > component CAP-H2 (1):
Ot_Chr7_g13475
